# Phanerochaete chrysosporium RP-78 v2.2 (Phchr2)

Carbohydrate-active enzymes of this genome, by CAZy family (JGI protein ids).
Taxonomy ID: 273507
Lineage: cellular organisms; Eukaryota; Opisthokonta; Fungi; Dikarya; Basidiomycota; Agaricomycotina; Agaricomycetes; Agaricomycetes incertae sedis; Polyporales; Phanerochaetaceae; Phanerodontia; Phanerodontia chrysosporium
PMID: 24853079
Glycoside Hydrolases (GH) in 193 proteins; GlycosylTransferases (GT) in 74 proteins; Polysaccharide Lyases (PL) in 10 proteins; Carbohydrate Esterases (CE) in 21 proteins; Auxiliary Activitys (AA) in 93 proteins; Carbohydrate-Binding Modules (CBM) in 66 proteins

GH1 (2): 2903670; 2902324
GH2 (2): 2919132; 139304
GH3 (9): 2945552; 3002242; 2974470; 2908992; 2919526; 3024052; 3028741; 2898439; 3003144
GH5 (15): 2979836; 2943450; 3007303; 2950731; 2971505; 2976412; 2902609; 2895579; 3014854; 2988862; 3024315; 3029839; 2989703; 2915237; 2932560
GH7 (2): 3007720; 2971598
GH7+CBM1 (6): 2971601; 137042; 2976245; 3024803; 2976248; 137372
GH9 (1): 2975231
GH10 (2): 2935636; 3042040
GH11+CBM1 (1): 2905606
GH12 (2): 1416762; 3007125
GH13 (5): 2917244; 2661256; 2983917; 3001496; 2911333
GH13+CBM20 (1): 7087
GH13+GH133 (1): 3024363
GH13+GT5 (1): 2973784
GH15 (1): 3030418
GH15+CBM20 (1): 2909460
GH16 (21): 2881784; 121734; 123909; 3029881; 2913823; 3028942; 2969296; 2985954; 10833; 2914306; 2990588; 3005077; 3002220; 2987667; 2972253; 3846; 3029998; 2909754; 2906548; 2947739; 2977746
GH17 (2): 3004009; 2902469
GH18 (8): 3003319; 3002377; 2905526; 2978860; 3010472; 2919440; 2978123; 3024580
GH18+CBM5 (2): 3006243; 2967175
GH18+CBM5+CBM5 (1): 2985660
GH20 (4): 2917733; 2973374; 2972234; 2985725
GH23 (1): 2980918
GH25 (1): 3038646
GH27 (2): 3005667; 2981806
GH28 (4): 3027410; 2904202; 2979830; 2989563
GH28+CBM1 (1): 2916357
GH30 (2): 2990154; 2984123
GH31 (6): 3029525; 3029505; 2950055; 3022485; 2895063; 135833
GH35 (3): 2990791; 2986919; 2920193
GH37 (2): 2917930; 2902099
GH38 (1): 3039695
GH43 (2): 133070; 2933015
GH43+CBM35 (1): 2973689
GH43+CBM91 (1): 2896433
GH45 (2): 3004240; 2980868
GH47 (5): 2894724; 3032176; 2579514; 2924247; 3024192
GH51 (2): 2954077; 3037385
GH53 (1): 2983356
GH55 (2): 2973866; 3006885
GH63 (1): 2974311
GH71 (3): 1405277; 2913826; 1405090
GH72+CBM43 (1): 2958192
GH74 (3): 3043746; 3091442; 2927412
GH74+CBM1 (1): 2912797
GH78 (1): 2934334
GH79 (8): 2968613; 3040027; 2974457; 2898396; 3040026; 3004260; 2975796; 3031733
GH85 (1): 2899497
GH88 (1): 840
GH89 (2): 2938222; 2909304
GH92 (4): 2898059; 3002489; 3003440; 2953310
GH95 (1): 2914430
GH115 (1): 2910342
GH125 (1): 3023377
GH128 (4): 2898352; 1819338; 1807461; 3030149
GH131 (1): 1521209
GH131+CBM1 (1): 138739
GH135 (1): 3002304
GH152 (6): 3003339; 2983557; 2673016; 2920001; 2909571; 2981015
GH154 (1): 123981
GH195 (1): 7698
GHnc (6): 2890266; 2974351; 2965653; 2907097; 2906718; 3031966
GT1 (9): 3004132; 2232806; 4905; 3022184; 2908961; 3026707; 3092984; 2968315; 2913220
GT2 (12): 123598; 2899552; 130893; 2979868; 2966954; 2905250; 3032798; 3007725; 2915446; 2917957; 2915455; 2959592
GT3 (1): 2984775
GT4 (4): 2989206; 3008474; 3034582; 2311519
GT8 (9): 2101068; 2896920; 2562; 125979; 2901646; 2904243; 2898363; 1511835; 2918600
GT15 (2): 2973764; 2988504
GT17 (1): 3005328
GT20 (3): 2910409; 2988656; 2908361
GT21 (1): 3005755
GT22 (4): 2960840; 2928769; 2921170; 1504690
GT24 (1): 2982576
GT31 (1): 3005957
GT32 (1): 30940
GT33 (1): 1563091
GT35 (1): 5751
GT39 (3): 2977447; 2973415; 2897299
GT41 (1): 2912992
GT48 (2): 3025644; 123179
GT49 (1): 3028615
GT50 (1): 2896237
GT57 (2): 2963771; 2899470
GT58 (1): 2943421
GT59 (1): 3005643
GT66 (1): 2901287
GT69 (2): 3030587; 2979800
GT76 (1): 3006874
GT90 (1): 2979846
GTnc (5): 2975425; 1553942; 3006703; 2970947; 2918711
PL8 (1): 3030006
PL14 (5): 1196899; 964; 2906498; 2988953; 2881328
PL35 (1): 2912369
PL38 (2): 2979783; 2960944
PL42 (1): 3011943
CE1 (2): 135348; 2966850
CE4 (4): 3028265; 3082211; 2899912; 2936309
CE8 (2): 2989297; 2934294
CE9 (1): 2902077
CE15 (1): 2912243
CE16 (3): 2974203; 3038104; 3004047
CEnc (4): 2944067; 2974034; 2956839; 2945410
AA1 (5): 3005133; 3028517; 2979932; 2983773; 132237
AA2 (17): 2896529; 1386770; 1716042; 2971944; 2911114; 2918661; 1716776; 3032425; 3032409; 2918435; 3589; 2910310; 3043032; 2907883; 8191; 2989894; 123914
AA3 (38): 1213085; 2984061; 3029198; 2911725; 3078200; 3031623; 3026586; 2988597; 2988582; 6199; 2898535; 2905582; 3040167; 3004321; 3031630; 2911509; 2910568; 2984883; 3003088; 127396; 2968220; 2977507; 3007096; 2930430; 2911796; 3028958; 2984702; 2963904; 3029206; 3026582; 1994891; 3024987; 3039623; 2956059; 3028238; 1995572; 2977252; 3032709
AA5 (7): 2970935; 3032414; 11068; 2416765; 2894758; 1717398; 3032412
AA6 (4): 2897793; 2979875; 2979457; 3008599
AA8+AA3 (1): 3030424
AA8+CBM1 (1): 2895067
AA9 (10): 1216344; 2934397; 3004691; 2975821; 3040475; 2908293; 42616; 3026777; 2982319; 2982894
AA9+CBM1 (6): 3029242; 2980158; 2976448; 3027731; 3003776; 3005492
AA12 (1): 2915320
AA14 (2): 2981594; 2949697
CBM1 (4): 2980975; 1610537; 131440; 3717
CBM1+CE1 (2): 126075; 2983171
CBM1+CE15 (1): 2918304
CBM1+CE16 (1): 2967260
CBM1+GH10 (4): 2983729; 2903539; 3024004; 3030351
CBM1+GH27 (1): 3010808
CBM1+GH3 (1): 2912549
CBM1+GH5 (4): 140501; 2985730; 2981757; 2955500
CBM1+GH6 (1): 2965119
CBM12 (1): 3026678
CBM13 (8): 1561316; 2935647; 2991000; 3029302; 3016537; 3022798; 2987998; 2552
CBM18+GH16 (1): 2981829
CBM21 (2): 3001729; 2918349
CBM48 (1): 2975499
CBM48+GH13 (1): 129693
CBM50 (2): 2987028; 2968182
CBM50+CBM50 (5): 2987762; 2915554; 2990976; 137130; 1544073
CBMnc (1): 2909285